Dectin-1 mediated noncanonical NF-kB signaling

Organism: Xenopus tropicalis
Source: Reactome R-XTR-5607761

Inferred computationally, by protein orthology, from the curated human pathway; names of forms and residue numbers follow that pathway's proteins.

PMID: 19521399, 19122653, 23570314, 19302050

Parent pathway: CLEC7A (Dectin-1) signaling

Steps (the source gives no order; links and order are inferred where one step's product is used by another):

Step 1: Activation of NIK
MAP3K14 => MAP3K14
Location: cytosol
PMID: 9020361, 20501937, 22718757, 20501935
Follows, from another pathway: Protesomal degradation of K48polyUb-TRAF3 (in TNFR2 non-canonical NF-kB pathway)
Next: step 2

Step 2: Active NIK phosphorylates IKKA dimer
IKKA dimer + MAP3K14 + 4 ATP => 4 ADP + Active NIK:p-S176,180-IKKA dimer
Location: cytosol
Enzyme or catalyst: MAP3K14, protein serine/threonine kinase activity (EC 2.7.11.-)
Where:
  IKKA dimer = complex of 2 CHUK
  Active NIK:p-S176,180-IKKA dimer = complex of MAP3K14, p-S176,S180-IKKA dimer
  p-S176,S180-IKKA dimer = complex of 2 p-S176,S180-CHUK (chuk)
  p-S176,S180-CHUK (chuk): with O-phospho-L-serine at 176, O-phospho-L-serine at 180
PMID: 17047224, 15140882, 11520989, 9520446
Next: step 3

Step 3: p100:RELB binds active NIK:p-IKKA dimer
Active NIK:p-S176,180-IKKA dimer + p100:RELB => Active NIK:p-S176,180-IKKA dimer:p100:RELB
Location: cytosol
Where:
  p100:RELB = complex of NFKB2(1-900), RELB
  Active NIK:p-S176,180-IKKA dimer:p100:RELB = complex of Active NIK:p-S176,180-IKKA dimer, p100:RELB
PMID: 11239468, 15140882, 15371334, 11520989
Next: step 4

Step 4: Active NIK:p-S176,180-IKKA dimer phosphorylates p100:RELB
7 ATP + Active NIK:p-S176,180-IKKA dimer:p100:RELB => 7 ADP + Active NIK:p-S176,180-IKKA dimer:p-7S-p100:RELB
Location: cytosol
Enzyme or catalyst: Active NIK:p-S176,180-IKKA dimer:p100:RELB, protein serine/threonine kinase activity (active unit: p-S176,S180-IKKA dimer) (EC 2.7.11.-)
Where:
  Active NIK:p-S176,180-IKKA dimer:p-7S-p100:RELB = complex of Active NIK:p-S176,180-IKKA dimer, p-7S-p100:RELB
  p-7S-p100:RELB = complex of phospho-nfkb2 {O-phospho-L-serine at 99, O-phospho-L-serine at 108, O-phospho-L-serine at 115, O-phospho-L-serine at 123, O-phospho-L-serine at 866, O-phospho-L-serine at 870, O-phospho-L-serine at 872}, RELB
PMID: 16303288, 11239468, 15140882

Step 5: 26S proteasome processes p-7S-p100:RELB to form p52:RELB
K48-polyUb-p-7S-p100:RELB => p52:RELB + 4 ubiquitin
Location: cytosol
Enzyme or catalyst: 26S proteasome, endopeptidase activity
Where:
  K48-polyUb-p-7S-p100:RELB = complex of RELB, phospho-nfkb2 {O-phospho-L-serine at 99, O-phospho-L-serine at 108, O-phospho-L-serine at 115, O-phospho-L-serine at 123, O-phospho-L-serine at 866, O-phospho-L-serine at 870, O-phospho-L-serine at 872, ubiquitinylated lysine at 855}
  p52:RELB = complex of RELB, NFKB2(1-454)
  ubiquitin = any of rps27a(1-76), ubc, uba52
  26S proteasome = complex of 20S core particle, 19S regulatory particle
  20S core particle = complex of 2 20S CP inner ring, 2 20S CP outer ring
  20S CP inner ring = complex of PSMB2, Ghost homologue of PSMB3, Ghost homologue of PSMB5, PSMB1, Ghost homologue of PSMB6, Ghost homologue of PSMB7, Ghost homologue of PSMB4
  20S CP outer ring = complex of PSMA3, PSMA1, PSMA6, PSMA7, PSMA2, PSMA4, PSMA5
  19S regulatory particle = complex of 19S RP base, 19S RP lid
  19S RP base = complex of PSMD1, Ghost homologue of ADRM1, PSMC2:PSMC1:PSMD2, PSMC3:PSMC6, PSMC4:PSMC5
  PSMC2:PSMC1:PSMD2 = complex of PSMD2, PSMC2:PSMC1
  PSMC2:PSMC1 = complex of PSMC1, PSMC2
  PSMC3:PSMC6 = complex of PSMC3, PSMC6
  PSMC4:PSMC5 = complex of PSMC4, PSMC5
  19S RP lid = complex of 19S RP lid particle 2, PSMD8
  19S RP lid particle 2 = complex of 19S RP Lid Module 1, 19S RP lid particle 3
  19S RP Lid Module 1 = complex of PSMD11, PSMD7:PSMD12:PSMD13:PSMD14
  PSMD7:PSMD12:PSMD13:PSMD14 = complex of PSMD13, PSMD7, PSMD14, PSMD12
  19S RP lid particle 3 = complex of PSMD6, PSMD3, Ghost homologue of SEM1
PMID: 14676825
Next: step 6

Step 6: p52:RELB translocates from cytosol to nucleus
p52:RELB [cytosol] => p52:RELB [nucleoplasm]
PMID: 19122653, 12654254, 8921937

Participating genes (32): chuk, map3k14, nfkb2, psma1, psma2, psma3, psma4, psma5, psma6, psma7, psmb1, psmb2, psmc1, psmc2, psmc3, psmc4, psmc5, psmc6, psmd1, psmd11, psmd12, psmd13, psmd14, psmd2, psmd3, psmd6, psmd7, psmd8, relb, rps27a, uba52, ubc